MapMan bin: Protein homeostasis > ubiquitin-proteasome system > ubiquitin-fold protein conjugation > Cullin-based ubiquitylation complexes > SKP1-CUL1-FBX (SCF) E3 ubiquitin ligase complexes > F-BOX substrate adaptor activities > substrate adaptor (UFO)
Species: Miscanthus sinensis
Database: MapMan bin assignment (PLAZA 5.0)
Identifier: 19.2.2.8.1.4.1
Parent bin: Protein homeostasis > ubiquitin-proteasome system > ubiquitin-fold protein conjugation > Cullin-based ubiquitylation complexes > SKP1-CUL1-FBX (SCF) E3 ubiquitin ligase complexes > F-BOX substrate adaptor activities

Genes assigned to this bin (2):
- Misin19G221600
- Misin18G218900
